# WRKY6 targets

Organism: Arabidopsis thaliana
Source: PlantRegMap

Targets from ChIP-seq or literature (6):
LOX3, PHO1, PR1, TRX5, WRKY42, WRKY6

Transcription factor gene: AT1G62300
